Aromatic Compound degradation in Mycobacterium aurum
Subsystem of EMBL GEMs Mycobacterium aurum, a genome-scale metabolic model of Mycobacterium aurum. It holds 4 reactions and 3 genes.
The model file names no subsystems; reactions are grouped by the subsystem or pathway that their identifiers have in BiGG, VMH, KEGG or MetaCyc, so a group may be only a fragment of its pathway.

reaction | equation | compartment | EC | gene rule | PMID
BZALDH: Benzyl alcohol dehydrogenase | NAD+ + Benzyl alcohol <-> H+ + NADH + Benzaldehyde | cytosol | 1.1.1.90 | WP_087020743.1 or WP_087027806.1 | -
BZDH: Benzaldehyde dehydrogenase | H2O + NAD+ + Benzaldehyde -> 2 H+ + NADH + Benzoate | cytosol | 1.2.1.29 | - | -
SUCBZT1: Succinyl:benzoate CoA transferase | 4 H+ + Succinyl-CoA + Benzoate <-> Succinate + Benzoyl-CoA | cytosol | - | WP_087028084.1 | -
SUCBZT2: Succinyl:4-hydroxybenzoate CoA transferase | 4-Hydroxybenzoate + Succinyl-CoA <-> Succinate + 4 hydroxybenoyl CoA | cytosol | - | WP_087028084.1 | -